Target: Trim15
Organism: Mus musculus (translated from human by orthology)
Evidence: text mining, prediction, high-throughput screens or automatic expansion of pathway diagrams; not curated as such by hand
Identifier: Q8R096

Text-mined or predicted regulation:
1. Transcription factors without a cited paper, each regulates transcription of Trim15: Cebpa, Ctcf, Egr1, Sox2, Stat1 [PAZAR, DoRothEA confidence D]; Gata1 [ENCODE-proximal]; Hnf4a [ARACNe-GTEx, ENCODE-proximal, PAZAR, DoRothEA confidence D]